# Carbohydrate metabolism > plastidial glycolysis > enolase

Organism: Zea mays
Source: MapMan bin assignment (MapMan store resource 537)

Genes assigned to this bin (1):
- LOC100283280 (enolase)

Identifier: 3.12.7
Parent bin: Carbohydrate metabolism > plastidial glycolysis
